L-arabinan degradation in Deinococcus aerius

Class: Glycan metabolism. Proteins placed by automatic annotation (unreviewed entries).

Other members. Genes: DAERI_080126 (A0A2I9DZB8)
